# Purine metabolism - Streptomyces cyaneofuscatus
KEGG pathway scye00230
Organism: Streptomyces cyaneofuscatus (Prokaryotes > Bacteria > Actinomycetota > Streptomyces)
Derived from the reference map by orthology, which does not show that the pathway is active here.
Class: Metabolism > Nucleotide metabolism

## De novo purine biosynthesis, PRPP + glutamine => IMP (module M00048, complete in this genome)
(1) 5-Phospho-alpha-D-ribose 1-diphosphate + L-Glutamine => 5-Phosphoribosylamine. 5-Phosphoribosylamine + Diphosphate + L-Glutamate <=> L-Glutamine + 5-Phospho-alpha-D-ribose 1-diphosphate + H2O (R01072, EC 2.4.2.14). Catalysed by amidophosphoribosyltransferase: purF (R2B67_16790).
(2) 5-Phosphoribosylamine => 5'-Phosphoribosylglycinamide. ATP + 5-Phosphoribosylamine + Glycine <=> ADP + Orthophosphate + 5'-Phosphoribosylglycinamide (R04144, EC 6.3.4.13). Catalysed by phosphoribosylamine---glycine ligase: purD (R2B67_16885).
(3) 5'-Phosphoribosylglycinamide => 5'-Phosphoribosyl-N-formylglycinamide. 10-Formyltetrahydrofolate + 5'-Phosphoribosylglycinamide <=> Tetrahydrofolate + 5'-Phosphoribosyl-N-formylglycinamide (R04325, EC 2.1.2.2). Catalysed by phosphoribosylglycinamide formyltransferase 1: purN (R2B67_12835).
(4) 5'-Phosphoribosyl-N-formylglycinamide => 2-(Formamido)-N1-(5'-phosphoribosyl)acetamidine. ATP + 5'-Phosphoribosyl-N-formylglycinamide + L-Glutamine + H2O <=> ADP + Orthophosphate + 2-(Formamido)-N1-(5'-phosphoribosyl)acetamidine + L-Glutamate (R04463, EC 6.3.5.3). Catalysed by phosphoribosylformylglycinamidine synthase subunit PurS: purS (R2B67_16825); phosphoribosylformylglycinamidine synthase subunit PurQ / glutaminase: purQ (R2B67_16820); phosphoribosylformylglycinamidine synthase subunit PurL: purL (R2B67_16815).
(5) 2-(Formamido)-N1-(5'-phosphoribosyl)acetamidine => Aminoimidazole ribotide. ATP + 2-(Formamido)-N1-(5'-phosphoribosyl)acetamidine <=> ADP + Orthophosphate + Aminoimidazole ribotide (R04208, EC 6.3.3.1). Catalysed by phosphoribosylformylglycinamidine cyclo-ligase: purM (R2B67_16785).
(6) Aminoimidazole ribotide => 5-Carboxyamino-1-(5-phospho-D-ribosyl)imidazole. ATP + Aminoimidazole ribotide + HCO3- <=> ADP + Orthophosphate + 5-Carboxyamino-1-(5-phospho-D-ribosyl)imidazole (R07404, EC 6.3.4.18). Catalysed by 5-(carboxyamino)imidazole ribonucleotide synthase: R2B67_22470.
(7) 5-Carboxyamino-1-(5-phospho-D-ribosyl)imidazole <=> 1-(5-Phospho-D-ribosyl)-5-amino-4-imidazolecarboxylate (R07405, EC 5.4.99.18). Catalysed by 5-(carboxyamino)imidazole ribonucleotide mutase: purE (R2B67_22475).
(8) 1-(5-Phospho-D-ribosyl)-5-amino-4-imidazolecarboxylate <=> 1-(5'-Phosphoribosyl)-5-amino-4-(N-succinocarboxamide)-imidazole. ATP + 1-(5-Phospho-D-ribosyl)-5-amino-4-imidazolecarboxylate + L-Aspartate <=> ADP + Orthophosphate + 1-(5'-Phosphoribosyl)-5-amino-4-(N-succinocarboxamide)-imidazole (R04591, EC 6.3.2.6). Catalysed by phosphoribosylaminoimidazole-succinocarboxamide synthase: R2B67_16870.
(9) 1-(5'-Phosphoribosyl)-5-amino-4-(N-succinocarboxamide)-imidazole <=> 1-(5'-Phosphoribosyl)-5-amino-4-imidazolecarboxamide. 1-(5'-Phosphoribosyl)-5-amino-4-(N-succinocarboxamide)-imidazole <=> Fumarate + 1-(5'-Phosphoribosyl)-5-amino-4-imidazolecarboxamide (R04559, EC 4.3.2.2). Catalysed by adenylosuccinate lyase: purB (R2B67_32225).
(10) 1-(5'-Phosphoribosyl)-5-amino-4-imidazolecarboxamide => 1-(5'-Phosphoribosyl)-5-formamido-4-imidazolecarboxamide. 10-Formyltetrahydrofolate + 1-(5'-Phosphoribosyl)-5-amino-4-imidazolecarboxamide <=> Tetrahydrofolate + 1-(5'-Phosphoribosyl)-5-formamido-4-imidazolecarboxamide (R04560, EC 2.1.2.3). Catalysed by phosphoribosylaminoimidazolecarboxamide formyltransferase / IMP cyclohydrolase: purH (R2B67_12830).
(11) 1-(5'-Phosphoribosyl)-5-formamido-4-imidazolecarboxamide <=> IMP. IMP + H2O <=> 1-(5'-Phosphoribosyl)-5-formamido-4-imidazolecarboxamide (R01127, EC 3.5.4.10). Catalysed by phosphoribosylaminoimidazolecarboxamide formyltransferase / IMP cyclohydrolase: purH.

## Purine degradation, xanthine => urea (module M00546, complete in this genome)
(1) Xanthine => Urate. Xanthine + NAD+ + H2O <=> Urate + NADH + H+ (R02103, EC 1.17.1.4). Catalysed by xanthine dehydrogenase YagR molybdenum-binding subunit: R2B67_02725, R2B67_34975; xanthine dehydrogenase YagS FAD-binding subunit: R2B67_02730, R2B67_34970; xanthine dehydrogenase YagT iron-sulfur-binding subunit: R2B67_02735, R2B67_34965.
(2) Urate => 5-Hydroxyisourate. Urate + Oxygen + H2O <=> 5-Hydroxyisourate + Hydrogen peroxide (R02106, EC 1.7.3.3). Catalysed by urate oxidase: pucL (R2B67_05120).
(3) 5-Hydroxyisourate => 5-Hydroxy-2-oxo-4-ureido-2,5-dihydro-1H-imidazole-5-carboxylate. 5-Hydroxyisourate + H2O <=> 5-Hydroxy-2-oxo-4-ureido-2,5-dihydro-1H-imidazole-5-carboxylate (R06601, EC 3.5.2.17). Catalysed by 5-hydroxyisourate hydrolase: uraH (R2B67_05125).
(4) 5-Hydroxy-2-oxo-4-ureido-2,5-dihydro-1H-imidazole-5-carboxylate => (S)-Allantoin. 5-Hydroxy-2-oxo-4-ureido-2,5-dihydro-1H-imidazole-5-carboxylate <=> (S)-Allantoin + CO2 (R06604, EC 4.1.1.97). Catalysed by 2-oxo-4-hydroxy-4-carboxy-5-ureidoimidazoline decarboxylase: uraD (R2B67_05130), R2B67_12660.
(5) (S)-Allantoin <=> Allantoate. (S)-Allantoin + H2O <=> Allantoate (R02425, EC 3.5.2.5). Catalysed by allantoinase: allB (R2B67_05015).
(6) Allantoate <=> Urea. Allantoate + H2O <=> (S)-Ureidoglycolate + Urea (R02422, EC 3.5.3.4). Catalysed by allantoicase: alc (R2B67_05010), alc (R2B67_25015).

## Adenine ribonucleotide degradation, AMP => Urate (module M00958, complete in this genome)
(1) AMP => IMP. Reaction R00181. No gene is listed for this step.
(2) IMP => Inosine. IMP + H2O <=> Inosine + Orthophosphate (R01126, EC 3.1.3.5). Catalysed by 5'-nucleotidase: R2B67_16385; 5'-nucleotidase: R2B67_23670.
(3) From the substrate of step 1: AMP => Adenosine. AMP + H2O <=> Adenosine + Orthophosphate (R00183, EC 3.1.3.5). Catalysed by 5'-nucleotidase: R2B67_16385; 5'-nucleotidase: R2B67_23670.
(4) Adenosine => Inosine. Adenosine + H2O <=> Inosine + Ammonia (R01560, EC 3.5.4.4). Catalysed by adenosine deaminase: R2B67_12490, R2B67_13575, R2B67_01770; purine-nucleoside/S-methyl-5'-thioadenosine phosphorylase / adenosine deaminase: pgeF (R2B67_28125).
(5) Inosine <=> Hypoxanthine. Inosine + Orthophosphate <=> Hypoxanthine + alpha-D-Ribose 1-phosphate (R01863, EC 2.4.2.1). Catalysed by purine-nucleoside phosphorylase: R2B67_12400; purine-nucleoside/S-methyl-5'-thioadenosine phosphorylase / adenosine deaminase: pgeF.
(6) Hypoxanthine => Xanthine. Hypoxanthine + NAD+ + H2O <=> Xanthine + NADH + H+ (R01768, EC 1.17.1.4). Catalysed by xanthine dehydrogenase YagR molybdenum-binding subunit: R2B67_02725, R2B67_34975; xanthine dehydrogenase YagS FAD-binding subunit: R2B67_02730, R2B67_34970; xanthine dehydrogenase YagT iron-sulfur-binding subunit: R2B67_02735, R2B67_34965.
(7) Xanthine => Urate. Reaction R02103 (R2B67_02725, R2B67_34975, R2B67_02730, R2B67_34970, R2B67_02735, R2B67_34965), as in step 1 of module M00546.

## Guanine ribonucleotide biosynthesis, IMP => GDP,GTP (module M00050, complete in this genome)
(1) IMP => Xanthosine 5'-phosphate. IMP + NAD+ + H2O <=> Xanthosine 5'-phosphate + NADH + H+ (R01130, EC 1.1.1.205). Catalysed by IMP dehydrogenase: R2B67_13035, guaB (R2B67_13040).
(2) Xanthosine 5'-phosphate => GMP. ATP + Xanthosine 5'-phosphate + Ammonia <=> AMP + Diphosphate + GMP (R01230, EC 6.3.5.2). Catalysed by GMP synthase (glutamine-hydrolysing): guaA (R2B67_12970). Alternatively: ATP + Xanthosine 5'-phosphate + L-Glutamine + H2O <=> AMP + Diphosphate + GMP + L-Glutamate (R01231, EC 6.3.5.2). Catalysed by GMP synthase (glutamine-hydrolysing): guaA.
(3) GMP <=> GDP. ATP + GMP <=> ADP + GDP (R00332, EC 2.7.4.8). Catalysed by guanylate kinase: gmk (R2B67_31305).
(4) GDP <=> GTP. ATP + GDP <=> ADP + GTP (R00330, EC 2.7.4.6). Catalysed by nucleoside-diphosphate kinase: ndk (R2B67_25225).

## Adenine ribonucleotide biosynthesis, IMP => ADP,ATP (module M00049, complete in this genome)
(1) IMP => N6-(1,2-Dicarboxyethyl)-AMP. GTP + IMP + L-Aspartate <=> GDP + Orthophosphate + N6-(1,2-Dicarboxyethyl)-AMP (R01135, EC 6.3.4.4). Catalysed by adenylosuccinate synthase: R2B67_19330.
(2) N6-(1,2-Dicarboxyethyl)-AMP => AMP. N6-(1,2-Dicarboxyethyl)-AMP <=> Fumarate + AMP (R01083, EC 4.3.2.2). Catalysed by adenylosuccinate lyase: purB.
(3) AMP <=> ADP. ATP + AMP <=> 2 ADP (R00127, EC 2.7.4.3). Catalysed by adenylate kinase: R2B67_13370.
(4) ADP <=> ATP. ATP + NDP <=> ADP + Nucleoside triphosphate (R00331, EC 2.7.4.6). Catalysed by nucleoside-diphosphate kinase: ndk.

## Deoxyribonucleotide biosynthesis, ADP/GDP/CDP/UDP => dATP/dGTP/dCTP/dUTP (module M00053, complete in this genome)
(1) ADP => dADP. dADP + Thioredoxin disulfide + H2O <=> Thioredoxin + ADP (R02017, EC 1.17.4.1). Catalysed by ribonucleoside-diphosphate reductase alpha chain: R2B67_07340, R2B67_10465; ribonucleoside-diphosphate reductase beta chain: R2B67_10470.
(2) dADP <=> dATP. ATP + dADP <=> ADP + dATP (R01137, EC 2.7.4.6). Catalysed by nucleoside-diphosphate kinase: ndk.
(3) New starting compound: GDP => dGDP. dGDP + Thioredoxin disulfide + H2O <=> GDP + Thioredoxin (R02019, EC 1.17.4.1). Catalysed by ribonucleoside-diphosphate reductase alpha chain: R2B67_07340, R2B67_10465; ribonucleoside-diphosphate reductase beta chain: R2B67_10470.
(4) dGDP <=> dGTP. ATP + dGDP <=> ADP + dGTP (R01857, EC 2.7.4.6). Catalysed by nucleoside-diphosphate kinase: ndk.
(5) New starting compound: CDP => dCDP. dCDP + Thioredoxin disulfide + H2O <=> Thioredoxin + CDP (R02024, EC 1.17.4.1). Catalysed by ribonucleoside-diphosphate reductase alpha chain: R2B67_07340, R2B67_10465; ribonucleoside-diphosphate reductase beta chain: R2B67_10470.
(6) dCDP => dCTP. ATP + dCDP <=> ADP + dCTP (R02326, EC 2.7.4.6). Catalysed by nucleoside-diphosphate kinase: ndk.
(7) New starting compound: UDP => dUDP. dUDP + Thioredoxin disulfide + H2O <=> Thioredoxin + UDP (R02018, EC 1.17.4.1). Catalysed by ribonucleoside-diphosphate reductase alpha chain: R2B67_07340, R2B67_10465; ribonucleoside-diphosphate reductase beta chain: R2B67_10470.
(8) dUDP => dUTP. ATP + dUDP <=> ADP + dUTP (R02331, EC 2.7.4.6). Catalysed by nucleoside-diphosphate kinase: ndk.

## Guanine ribonucleotide degradation, GMP => Urate (module M00959, partly present)
(1) GMP => Guanosine. GMP + H2O <=> Guanosine + Orthophosphate (R01227, EC 3.1.3.5). Catalysed by 5'-nucleotidase: R2B67_16385; 5'-nucleotidase: R2B67_23670.
(2) Guanosine <=> Guanine. Guanosine + Orthophosphate <=> Guanine + alpha-D-Ribose 1-phosphate (R02147, EC 2.4.2.1). Catalysed by purine-nucleoside phosphorylase: R2B67_12400; purine-nucleoside/S-methyl-5'-thioadenosine phosphorylase / adenosine deaminase: pgeF.
(3) Guanine => Xanthine. Reaction R01676. No gene is listed for this step.
(4) Xanthine => Urate. Reaction R02103 (R2B67_02725, R2B67_34975, R2B67_02730, R2B67_34970, R2B67_02735, R2B67_34965), as in step 1 of module M00546.

## Further reactions
  D-Ribose 5-phosphate => 5-Phospho-alpha-D-ribose 1-diphosphate. ATP + D-Ribose 5-phosphate <=> AMP + 5-Phospho-alpha-D-ribose 1-diphosphate (R01049, EC 2.7.6.1). Catalysed by ribose-phosphate pyrophosphokinase: R2B67_21965.
  1-(5'-Phosphoribosyl)-5-amino-4-imidazolecarboxamide <=> 5-Amino-4-imidazolecarboxyamide. 1-(5'-Phosphoribosyl)-5-amino-4-imidazolecarboxamide + Diphosphate <=> 5-Amino-4-imidazolecarboxyamide + 5-Phospho-alpha-D-ribose 1-diphosphate (R04378, EC 2.4.2.7). Catalysed by adenine phosphoribosyltransferase: R2B67_31135.
  Adenine => Hypoxanthine. Adenine + H2O <=> Hypoxanthine + Ammonia (R01244, EC 3.5.4.2). Catalysed by adenine deaminase: R2B67_25580.
  Hypoxanthine => IMP. IMP + Diphosphate <=> Hypoxanthine + 5-Phospho-alpha-D-ribose 1-diphosphate (R01132, EC 2.4.2.8). Catalysed by hypoxanthine phosphoribosyltransferase: hpt (R2B67_20205).
  Adenine <=> Deoxyadenosine. Deoxyadenosine + Orthophosphate <=> Adenine + 2-Deoxy-D-ribose 1-phosphate (R02557, EC 2.4.2.1). Catalysed by purine-nucleoside phosphorylase: R2B67_12400.
  dAMP <=> dADP. ATP + dAMP <=> ADP + dADP (R01547, EC 2.7.4.3). Catalysed by adenylate kinase: R2B67_13370.
  dAMP <=> Deoxyadenosine. dAMP + H2O <=> Deoxyadenosine + Orthophosphate (R02088, EC 3.1.3.5). Catalysed by 5'-nucleotidase: R2B67_16385; 5'-nucleotidase: R2B67_23670.
  Deoxyadenosine => Deoxyinosine. Deoxyadenosine + H2O <=> Deoxyinosine + Ammonia (R02556, EC 3.5.4.4). Catalysed by adenosine deaminase: R2B67_12490, R2B67_13575, R2B67_01770.
  Deoxyinosine <=> Hypoxanthine. Deoxyinosine + Orthophosphate <=> Hypoxanthine + 2-Deoxy-D-ribose 1-phosphate (R02748, EC 2.4.2.1). Catalysed by purine-nucleoside phosphorylase: R2B67_12400.
  AMP <=> Adenine. AMP + Diphosphate <=> Adenine + 5-Phospho-alpha-D-ribose 1-diphosphate (R00190, EC 2.4.2.7). Catalysed by adenine phosphoribosyltransferase: R2B67_31135.
  Adenosine <=> AMP. ATP + Adenosine <=> ADP + AMP (R00185, EC 2.7.1.20). Catalysed by adenosine kinase: R2B67_06310, R2B67_27755.
  Adenosine <=> Adenine. Adenosine + Orthophosphate <=> Adenine + alpha-D-Ribose 1-phosphate (R01561, EC 2.4.2.1). Catalysed by purine-nucleoside phosphorylase: R2B67_12400; purine-nucleoside/S-methyl-5'-thioadenosine phosphorylase / adenosine deaminase: pgeF.
  Xanthine => Xanthosine 5'-phosphate. Xanthosine 5'-phosphate + Diphosphate <=> Xanthine + 5-Phospho-alpha-D-ribose 1-diphosphate (R02142, EC 2.4.2.8). Catalysed by hypoxanthine phosphoribosyltransferase: hpt.
  Xanthosine 5'-phosphate => Xanthosine. Xanthosine 5'-phosphate + H2O <=> Xanthosine + Orthophosphate (R02719, EC 3.1.3.5). Catalysed by 5'-nucleotidase: R2B67_16385; 5'-nucleotidase: R2B67_23670.
  Xanthosine <=> Xanthine. Xanthosine + Orthophosphate <=> Xanthine + alpha-D-Ribose 1-phosphate (R02297, EC 2.4.2.1). Catalysed by purine-nucleoside phosphorylase: R2B67_12400.
  Urea => HCO3- + Ammonia. Urea + 2 H2O <=> HCO3- + 2 Ammonia (R13420, EC 3.5.1.5). Catalysed by urease subunit alpha: R2B67_32355, R2B67_32855; urease subunit beta: R2B67_32350; urease subunit gamma: R2B67_32345; urease subunit gamma/beta: ureA (R2B67_32850).
  ADP => P1,P4-Bis(5'-adenosyl)tetraphosphate. ADP + ATP <=> Orthophosphate + P1,P4-Bis(5'-adenosyl)tetraphosphate (R00126, EC 2.7.7.53). Catalysed by ATP adenylyltransferase: R2B67_31055.
  ATP => 3',5'-Cyclic AMP. ATP <=> 3',5'-Cyclic AMP + Diphosphate (R00089, EC 4.6.1.1). Catalysed by adenylate cyclase: R2B67_12330, R2B67_23625; adenylate cyclase, class 2: R2B67_16905.
  3',5'-Cyclic AMP => AMP. 3',5'-Cyclic AMP + H2O <=> AMP (R00191, EC 3.1.4.53). Catalysed by 3',5'-cyclic-AMP phosphodiesterase: R2B67_14025.
  GMP => IMP. IMP + Ammonia + NADP+ <=> GMP + NADPH + H+ (R01134, EC 1.7.1.7). Catalysed by GMP reductase: R2B67_31360.
  Guanine => GMP. GMP + Diphosphate <=> Guanine + 5-Phospho-alpha-D-ribose 1-diphosphate (R01229, EC 2.4.2.8). Catalysed by hypoxanthine phosphoribosyltransferase: hpt.
  dGTP => dGMP. dGTP + H2O <=> dGMP + Diphosphate (R01855, EC 3.6.1.-). Catalysed by XTP/dITP diphosphohydrolase: rdgB (R2B67_23305).
  dGMP <=> Deoxyguanosine. dGMP + H2O <=> Deoxyguanosine + Orthophosphate (R01968, EC 3.1.3.5). Catalysed by 5'-nucleotidase: R2B67_16385; 5'-nucleotidase: R2B67_23670.
  dGMP <=> dGDP. ATP + dGMP <=> ADP + dGDP (R02090, EC 2.7.4.8). Catalysed by guanylate kinase: gmk.
  N6-Succino-2-amino-2'-deoxyadenylate => dZMP. N6-Succino-2-amino-2'-deoxyadenylate <=> dZMP + Fumarate (R12851, EC 4.3.2.2). Catalysed by adenylosuccinate lyase: purB.
  dZMP => dZDP. dZMP + ATP <=> dZDP + ADP (R12852, EC 2.7.4.8). Catalysed by guanylate kinase: gmk.
  dZDP => dZTP. dZDP + ATP <=> dZTP + ADP (R12853, EC 2.7.4.6). Catalysed by nucleoside-diphosphate kinase: ndk.
  Deoxyguanosine <=> Guanine. Deoxyguanosine + Orthophosphate <=> Guanine + 2-Deoxy-D-ribose 1-phosphate (R01969, EC 2.4.2.1). Catalysed by purine-nucleoside phosphorylase: R2B67_12400.
  dGTP => Deoxyguanosine. dGTP + H2O <=> Deoxyguanosine + Triphosphate (R01856, EC 3.1.5.1). Catalysed by dGTPase: R2B67_26030.
  GTP => Guanosine 3'-diphosphate 5'-triphosphate. ATP + GTP <=> AMP + Guanosine 3'-diphosphate 5'-triphosphate (R00429, EC 2.7.6.5). Catalysed by GTP diphosphokinase / guanosine-3',5'-bis(diphosphate) 3'-diphosphatase: R2B67_07410, R2B67_31140.
  Guanosine 3'-diphosphate 5'-triphosphate <=> Guanosine 3',5'-bis(diphosphate). Guanosine 3'-diphosphate 5'-triphosphate + H2O <=> Guanosine 3',5'-bis(diphosphate) + Orthophosphate (R03409, EC 3.6.1.11, 3.6.1.40). Catalysed by exopolyphosphatase / guanosine-5'-triphosphate,3'-diphosphate pyrophosphatase: R2B67_20440, R2B67_22215.
  Guanosine 3',5'-bis(diphosphate) <=> GDP. Guanosine 3',5'-bis(diphosphate) + H2O <=> GDP + Diphosphate (R00336, EC 3.1.7.2). Catalysed by GTP diphosphokinase / guanosine-3',5'-bis(diphosphate) 3'-diphosphatase: R2B67_07410, R2B67_31140.
  GTP => 3',5'-Cyclic GMP. GTP <=> 3',5'-Cyclic GMP + Diphosphate (R00434, EC 4.6.1.1). Catalysed by adenylate cyclase: R2B67_12330, R2B67_23625; adenylate cyclase, class 2: R2B67_16905.
  IDP <=> ITP. ATP + IDP <=> ADP + ITP (R00722, EC 2.7.4.6). Catalysed by nucleoside-diphosphate kinase: ndk.
  ITP => IMP. ITP + H2O <=> IMP + Diphosphate (R00720, EC 3.6.1.66). Catalysed by XTP/dITP diphosphohydrolase: rdgB.
  alpha-D-Ribose 1-phosphate <=> D-Ribose 5-phosphate (R01057, EC 5.4.2.2). Catalysed by phosphoglucomutase: pgm (R2B67_34770).
  XTP => Xanthosine 5'-phosphate. XTP + H2O <=> Xanthosine 5'-phosphate + Diphosphate (R02720, EC 3.6.1.66). Catalysed by XTP/dITP diphosphohydrolase: rdgB.
  dIDP <=> dITP. ATP + dIDP <=> ADP + dITP (R03530, EC 2.7.4.6). Catalysed by nucleoside-diphosphate kinase: ndk.
  dITP => 2'-Deoxyinosine 5'-phosphate. dITP + H2O <=> 2'-Deoxyinosine 5'-phosphate + Diphosphate (R03531, EC 3.6.1.66). Catalysed by XTP/dITP diphosphohydrolase: rdgB.
  2',3'-Cyclic AMP => 3'-AMP. 2',3'-Cyclic AMP + H2O <=> 3'-AMP (R03537, EC 3.1.4.16). Catalysed by 2',3'-cyclic-nucleotide 2'-phosphodiesterase / 3'-nucleotidase: R2B67_28560.
  3'-AMP => Adenosine. 3'-AMP + H2O <=> Adenosine + Orthophosphate (R01562, EC 3.1.3.6). Catalysed by 2',3'-cyclic-nucleotide 2'-phosphodiesterase / 3'-nucleotidase: R2B67_28560.
  2',3'-Cyclic GMP => Guanosine 3'-phosphate. 2',3'-Cyclic GMP + H2O <=> Guanosine 3'-phosphate (R05135, EC 3.1.4.16). Catalysed by 2',3'-cyclic-nucleotide 2'-phosphodiesterase / 3'-nucleotidase: R2B67_28560.
  Guanosine 3'-phosphate => Guanosine. Guanosine 3'-phosphate + H2O <=> Guanosine + Orthophosphate (R02148, EC 3.1.3.6). Catalysed by 2',3'-cyclic-nucleotide 2'-phosphodiesterase / 3'-nucleotidase: R2B67_28560.
  Sulfate => Adenylyl sulfate. ATP + Sulfate <=> Diphosphate + Adenylyl sulfate (R00529, EC 2.7.7.4). Catalysed by sulfate adenylyltransferase subunit 1: R2B67_05570; sulfate adenylyltransferase subunit 2: cysD (R2B67_05565).
  Adenylyl sulfate => 3'-Phosphoadenylyl sulfate. ATP + Adenylyl sulfate <=> ADP + 3'-Phosphoadenylyl sulfate (R00509, EC 2.7.1.25). Catalysed by adenylylsulfate kinase: cysC (R2B67_05560).
  Adenylyl sulfate => P1,P4-Bis(5'-adenosyl)tetraphosphate. Adenylyl sulfate + ATP <=> Sulfate + P1,P4-Bis(5'-adenosyl)tetraphosphate (R01618, EC 2.7.7.53). Catalysed by ATP adenylyltransferase: R2B67_31055.

## Modules complete in this genome
  De novo purine biosynthesis, PRPP + glutamine => IMP (M00048)
  Adenine ribonucleotide biosynthesis, IMP => ADP,ATP (M00049)
  Guanine ribonucleotide biosynthesis, IMP => GDP,GTP (M00050)
  Deoxyribonucleotide biosynthesis, ADP/GDP/CDP/UDP => dATP/dGTP/dCTP/dUTP (M00053)
  PRPP biosynthesis, ribose-5P => PRPP (M00005)
  Purine degradation, xanthine => urea (M00546)
  Adenine ribonucleotide degradation, AMP => Urate (M00958)
